TCA cycle in Roseimaritima ulvae UC8

Genome GCF_008065135.1 (Planctomycetota); 11 of 16 orthologous groups present.

- GltA, Citrate synthase (COG0372; EC 2.3.3.16): UC8_RS18095 (WP_068137096.1, 438 aa)
- AcnA, Aconitase A (COG1048; EC 4.2.1.3): UC8_RS01145 (WP_068141730.1, 902 aa)
- IcdM, Isocitrate dehydrogenase (COG2838; EC 1.1.1.42): UC8_RS28570 (WP_068135624.1, 738 aa)
- LeuB, Isocitrate dehydrogenase (COG0473; EC 1.1.1.42): UC8_RS28775 (WP_068135736.1, 357 aa)
- SucA, 2-oxoglutarate dehydrogenase complex, dehydrogenase (E1) component (COG0567; EC 1.2.4.2): UC8_RS02420 (WP_068137877.1, 941 aa)
- SucD, Succinyl-CoA synthetase, alpha subunit (COG0074; EC 6.2.1.5): UC8_RS22650 (WP_068142705.1, 292 aa)
- SucC, Succinyl-CoA synthetase, beta subunit (COG0045; EC 6.2.1.5): UC8_RS22645 (WP_068142704.1, 394 aa)
- SdhA, Succinate dehydrogenase, flavoprotein subunit (COG1053; EC 1.3.5.1): UC8_RS01260 (WP_068141700.1, 659 aa)
- SdhB/FrdB, Succinate dehydrogenase, Fe-S protein subunit (COG0479; EC 1.3.5.1): UC8_RS01255 (WP_068141701.1, 283 aa)
- FumC, Fumarase hydratase, class II (COG0114; EC 4.2.1.2): UC8_RS17800 (WP_068135196.1, 474 aa)
- Mdh, Malate dehydrogenase (COG0039; EC 1.1.1.37): UC8_RS03230 (WP_068142783.1, 311 aa), UC8_RS23905 (WP_202908891.1, 315 aa)
Not found in this genome: AcnB (COG1049), Icd (COG0538), TtdA (COG1951), FumA (COG1838), AllD (COG2055)
